Organism: Halothermothrix orenii H 168, genome GCF_000020485.1 (Clostridia); 11 of 11 orthologous groups of one pathway present.

- MurA, UDP-N-acetylglucosamine enolpyruvyl transferase (COG0766; EC 2.5.1.7): HORE_RS09240 (WP_015923496.1, 415 aa)
  phosphoenolpyruvate + UDP-N-acetyl-alpha-D-glucosamine = UDP-N-acetyl-3-O-(1-carboxyvinyl)-alpha-D-glucosamine + phosphate
- MurB, UDP-N-acetylmuramate dehydrogenase (COG0812; 1.3.1.98): HORE_RS11500 (WP_015923933.1, 304 aa)
  UDP-N-acetyl-alpha-D-muramate + NADP(+) = UDP-N-acetyl-3-O-(1-carboxyvinyl)-alpha-D-glucosamine + NADPH + H(+)
- MurC, UDP-N-acetylmuramate-alanine ligase (COG0773; EC 6.3.2.8): HORE_RS04795 (WP_012635853.1, 459 aa)
  UDP-N-acetyl-alpha-D-muramate + L-alanine + ATP = UDP-N-acetyl-alpha-D-muramoyl-L-alanine + ADP + phosphate + H(+)
- MurD, UDP-N-acetylmuramoylalanine-D-glutamate ligase (COG0771; EC 6.3.2.9): HORE_RS04780 (WP_012635850.1, 456 aa)
  UDP-N-acetyl-alpha-D-muramoyl-L-alanine + D-glutamate + ATP = UDP-N-acetyl-alpha-D-muramoyl-L-alanyl-D-glutamate + ADP + phosphate + H(+)
- MurE, UDP-N-acetylmuramyl tripeptide synthase (COG0769; EC 6.3.2.13): HORE_RS00435 (WP_012635030.1, 480 aa), HORE_RS04765 (WP_012635847.1, 499 aa)
  UDP-N-acetyl-alpha-D-muramoyl-L-alanyl-D-glutamate + meso-2,6-diaminopimelate + ATP = UDP-N-acetyl-alpha-D-muramoyl-L-alanyl-gamma-D-glutamyl-meso-2,6-diaminopimelate + ADP + phosphate + H(+)
- MurF, UDP-N-acetylmuramyl pentapeptide synthase (COG0770; EC 6.3.2.10): HORE_RS04770 (WP_012635848.1, 461 aa)
  UDP-N-acetyl-alpha-D-muramoyl-L-alanyl-gamma-D-glutamyl-L-lysine + D-alanyl-D-alanine + ATP = UDP-N-acetyl-alpha-D-muramoyl-L-alanyl-gamma-D-glutamyl-L-lysyl-D-alanyl-D-alanine + ADP + phosphate + H(+)
- Rfe, UDP-N-acetylmuramyl pentapeptide phosphotransferase/UDP-N-acetylglucosamine-1-phosphate transferase (COG0472; EC 2.7.8.13): HORE_RS04775 (WP_012635849.1, 321 aa), HORE_RS09305 (WP_015923510.1, 351 aa)
  UDP-N-acetyl-alpha-D-muramoyl-L-alanyl-gamma-D-glutamyl-L-lysyl-D-alanyl-D-alanine + di-trans,octa-cis-undecaprenyl phosphate = Mur2Ac(oyl-L-Ala-gamma-D-Glu-L-Lys-D-Ala-D-Ala)-di-trans,octa-cis-undecaprenyl diphosphate + UMP
- MurG, UDP-N-acetylglucosamine:LPS N-acetylglucosamine transferase (COG0707; EC 2.4.1.227): HORE_RS04790 (WP_012635852.1, 371 aa)
  Mur2Ac(oyl-L-Ala-gamma-D-Glu-L-Lys-D-Ala-D-Ala)-di-trans,octa-cis-undecaprenyl diphosphate + UDP-N-acetyl-alpha-D-glucosamine = beta-D-GlcNAc-(1->4)-Mur2Ac(oyl-L-Ala-gamma-D-Glu-L-Lys-D-Ala-D-Ala)-di-trans,octa-cis-undecaprenyl diphosphate + UDP + H(+)
- MurI, Glutamate racemase (COG0796; EC 5.1.1.3): HORE_RS01415 (WP_012635208.1, 253 aa)
  L-glutamate = D-glutamate
- DdlA, D-alanine-D-alanine ligase (COG1181; EC 6.3.2.4): HORE_RS04735 (WP_012635841.1, 343 aa)
  2 D-alanine + ATP = D-alanyl-D-alanine + ADP + phosphate + H(+)
- Alr, Alanine racemase (COG0787; EC 5.1.1.1): HORE_RS00960 (WP_012635128.1, 379 aa)
  L-alanine = D-alanine

Pathway or system: Mureine biosynthesis.
